Fatty acid biosynthesis in Aquirufa nivalisilvae

Class: Lipid metabolism. Proteins placed by automatic annotation (unreviewed entries).

Member: beta-ketoacyl-[acyl-carrier-protein] synthase III (EC 2.3.1.180). Genes: fabH (HME7025_00619, A0A2S2DSX1)
  malonyl-[ACP] + acetyl-CoA + H(+) = 3-oxobutanoyl-[ACP] + CO2 + CoA [RHEA:12080]
Member: 3-oxoacyl-[acyl-carrier-protein] reductase (EC 1.1.1.100). Genes: lra1 (HME7025_01329, A0A2S2DVW0)
  a (3R)-hydroxyacyl-[ACP] + NADP(+) = a 3-oxoacyl-[ACP] + NADPH + H(+) [RHEA:17397]
Member: beta-ketoacyl-[acyl-carrier-protein] synthase I (EC 2.3.1.41); beta-ketoacyl-[acyl-carrier-protein] synthase II (EC 2.3.1.179). Genes: fabF (HME7025_00891, A0A2S2DTN6)
  a fatty acyl-[ACP] + malonyl-[ACP] + H(+) = a 3-oxoacyl-[ACP] + holo-[ACP] + CO2 [RHEA:22836]
  (9Z)-hexadecenoyl-[ACP] + malonyl-[ACP] + H(+) = 3-oxo-(11Z)-octadecenoyl-[ACP] + holo-[ACP] + CO2 [RHEA:55040]
Other members. Genes: HME7025_00617 (A0A2S2DT64), acpP (HME7025_00892, A0A2S2DTY5)
